Aminobenzoate degradation - Pseudoalteromonas tetraodonis
KEGG pathway ptd00627
Organism: Pseudoalteromonas tetraodonis (Prokaryotes > Bacteria > other Gammaproteobacteria > Pseudoalteromonas)
Genes are placed on KEGG's reference pathway by orthology. The organism may not use every step.
Class: Metabolism > Xenobiotics biodegradation and metabolism

Reactions
- Phenol => 4-Hydroxybenzoate. 4-Hydroxybenzoate <=> Phenol + CO2 (R01238, EC 4.1.1.61). Catalysed by flavin prenyltransferase: ubiX (PTET_a0887).
- Benzamide => Benzoate. Benzamide + H2O <=> Benzoate + Ammonia (R05590, EC 3.5.1.4). Catalysed by amidase: gatA (PTET_b0607).
